Organism: Oryza sativa Kitaake
Source: MapMan bin assignment (PLAZA 5.0)

Genes assigned to this bin (3):
- OsKitaake08g215800
- OsKitaake11g200800
- OsKitaake07g229200

MapMan bin: RNA processing > mRNA sequestration > mRNA-binding regulatory factor (UBP1)
Identifier: 16.8.3
Parent bin: RNA processing > mRNA sequestration
